Asparagine biosynthesis

Organism: Physcomitrella patens
Source: Plant Reactome R-PPA-1119553; GO: obsolete L-asparagine biosynthetic process from oxaloacetate (GO:0019266)

Inferred computationally, by protein orthology, from the curated rice pathway; names of forms and residue numbers follow that pathway's proteins.

Parent pathway: Amino acid biosynthesis

Steps (the source gives no order):

(1) Conversion of L-Glu to L-Asp
Inputs: L-Glu + OA
Outputs: L-Asp + 2OG
Takes place in: plastid stroma
Catalysed by: aspartate aminotransferase, L-aspartate:2-oxoglutarate transaminase activity (EC 2.6.1.1)
Where:
  L-Glu = L-glutamate(1-)
  OA = oxaloacetate(2-)
  L-Asp = L-aspartate(1-)
  2OG = 2-oxoglutarate(2-)
  aspartate aminotransferase = any of Homologues of aspartate aminotransferase, LOC112290797, Homologues of aspartate transaminase, LOC112280653
  Homologues of aspartate aminotransferase = any of LOC112274424
  Homologues of aspartate transaminase = any of Pp3c10_1870, LOC112289009
Follows, from another pathway: Asparaginase (in Asparagine degradation I)

(2) Formation of L-Asn catalyzed by asparagine synthase
Inputs: L-Gln + L-Asp + ATP + H2O
Outputs: PPi + L-Glu + L-Asn + AMP
Takes place in: cytosol
Catalysed by: Homologues of asparagine synthetase, asparagine synthase (glutamine-hydrolyzing) activity (EC 6.3.5.4)
Where:
  L-Gln = L-glutamine zwitterion
  L-Asn = L-asparagine zwitterion
  Homologues of asparagine synthetase = any of Pp3c16_1480, LOC112282879, LOC112276901, LOC112273559
Follows, from another pathway: Aspartate aminotransferase (in Aspartate biosynthesis I)

(3) Formation of L-Asn catalyzed by aspartate-ammonia ligase
Inputs: L-Asp + NH3 + ATP
Outputs: PPi + L-Asn + AMP
Takes place in: cytosol
Catalysed by: Homologues of asparagine synthetase, aspartate-ammonia ligase activity (EC 6.3.1.1)

Members (9): LOC112273559, LOC112274424, LOC112276901, LOC112280653, LOC112282879, LOC112289009, LOC112290797, Pp3c10_1870, Pp3c16_1480